L-methionine biosynthesis via de novo pathway in Glacieibacterium frigidum

Class: Amino-acid biosynthesis. Proteins placed by automatic annotation (unreviewed entries).

Sub-pathway: L-homocysteine from O-succinyl-L-homoserine
Step 1 of 1. Genes: metZ (FMM06_09240, A0A552UJ91)
  O-succinyl-L-homoserine + hydrogen sulfide = L-homocysteine + succinate [RHEA:27826]

Sub-pathway: L-homoserine from L-aspartate
Step 1 of 3: aspartate kinase (EC 2.7.2.4). Genes: FMM06_02490 (A0A552UFU2)
  L-aspartate + ATP = 4-phospho-L-aspartate + ADP [RHEA:23776]
Step 2 of 3: aspartate-semialdehyde dehydrogenase (EC 1.2.1.11). Genes: asd (FMM06_04500, A0A552UGW1)
  L-aspartate 4-semialdehyde + phosphate + NADP(+) = 4-phospho-L-aspartate + NADPH + H(+) [RHEA:24284]

Sub-pathway: O-acetyl-L-homoserine from L-homoserine
Step 1 of 1: homoserine O-acetyltransferase (EC 2.3.1.31). Genes: metXA (FMM06_08795, A0A552UIY8)
  L-homoserine + acetyl-CoA = O-acetyl-L-homoserine + CoA [RHEA:13701]

Not placed at a step:
Other members. Genes: FMM06_16215 (A0A552UAE0)
